Heme O biosynthesis in Tianweitania sediminis

Class: Porphyrin-containing compound metabolism. Proteins placed by automatic annotation (unreviewed entries).

Sub-pathway: heme O from protoheme
Step 1 of 1: heme o synthase (EC 2.5.1.141). Genes: ctaB (J5Y06_09060, A0A8J7R201)
  heme b + (2E,6E)-farnesyl diphosphate + H2O = Fe(II)-heme o + diphosphate [RHEA:28070]
